Organism: Krasilnikovia cinnamomea. Proteins placed by automatic annotation (unreviewed entries).

Sub-pathway: pyridoxal 5'-phosphate from pyridoxine 5'-phosphate
Step 1 of 1: pyridoxal 5'-phosphate synthase (EC 1.4.3.5). Genes: pdxH (EV385_3531, A0A4Q7ZL68)
  pyridoxine 5'-phosphate + O2 = pyridoxal 5'-phosphate + H2O2 [RHEA:15149]
  pyridoxamine 5'-phosphate + O2 + H2O = pyridoxal 5'-phosphate + H2O2 + NH4(+) [RHEA:15817]

Pathway: pyridoxal 5'-phosphate salvage (cofactor metabolism) in Krasilnikovia cinnamomea.
